Thiamine diphosphate biosynthesis in Massilia eburnea

Class: Cofactor biosynthesis. Proteins placed by automatic annotation (unreviewed entries).

Sub-pathway: thiamine phosphate from 4-amino-2-methyl-5-diphosphomethylpyrimidine and 4-methyl-5-(2-phosphoethyl)-thiazole
Step 1 of 1: thiamine phosphate synthase (EC 2.5.1.3). Genes: thiE (GM658_18435, A0A6L6QK81)
  2-[(2R,5Z)-2-carboxy-4-methylthiazol-5(2H)-ylidene]ethyl phosphate + 4-amino-2-methyl-5-(diphosphooxymethyl)pyrimidine + 2 H(+) = thiamine phosphate + CO2 + diphosphate [RHEA:47844]
  2-(2-carboxy-4-methylthiazol-5-yl)ethyl phosphate + 4-amino-2-methyl-5-(diphosphooxymethyl)pyrimidine + 2 H(+) = thiamine phosphate + CO2 + diphosphate [RHEA:47848]
  4-methyl-5-(2-phosphooxyethyl)-thiazole + 4-amino-2-methyl-5-(diphosphooxymethyl)pyrimidine + H(+) = thiamine phosphate + diphosphate [RHEA:22328]

Sub-pathway: thiamine diphosphate from thiamine phosphate
Step 1 of 1: thiamine-phosphate kinase (EC 2.7.4.16). Genes: thiL (GM658_14405, A0A6L6QIA5)
  thiamine phosphate + ATP = thiamine diphosphate + ADP [RHEA:15913]

Not placed at a step:
Member: phosphomethylpyrimidine synthase (EC 4.1.99.17). Genes: thiC (GM658_16205, A0A6L6QI28)
  5-amino-1-(5-phospho-beta-D-ribosyl)imidazole + S-adenosyl-L-methionine = 4-amino-2-methyl-5-(phosphooxymethyl)pyrimidine + CO + 5'-deoxyadenosine + formate + L-methionine + 3 H(+) [RHEA:24840]
Member: thiazole synthase (EC 2.8.1.10). Genes: thiG (GM658_16195, A0A6L6QKG5)
  [ThiS sulfur-carrier protein]-C-terminal-Gly-aminoethanethioate + 2-iminoacetate + 1-deoxy-D-xylulose 5-phosphate = [ThiS sulfur-carrier protein]-C-terminal Gly-Gly + 2-[(2R,5Z)-2-carboxy-4-methylthiazol-5(2H)-ylidene]ethyl phosphate + 2 H2O + H(+) [RHEA:26297]
Other members. Genes: GM658_06865 (A0A6L6QF85), GM658_16190 (A0A6L6QIX4), GM658_18440 (A0A6L6QJP2)
